LPS core biosynthesis in Acinetobacter courvalinii

Class: Bacterial outer membrane biogenesis. Proteins placed by automatic annotation (unreviewed entries).

Member: lipid IVA 3-deoxy-D-manno-octulosonic acid transferase (EC 2.4.99.12). Genes: F888_00662 (N9Q2N9)
  lipid IVA (E. coli) + CMP-3-deoxy-beta-D-manno-octulosonate = alpha-Kdo-(2->6)-lipid IVA (E. coli) + CMP + H(+) [RHEA:28066]
